L-methionine biosynthesis via de novo pathway in Cryptococcus deneoformans JEC21

Class: Amino-acid biosynthesis. Proteins placed by automatic annotation (unreviewed entries).

Sub-pathway: L-homoserine from L-aspartate
Step 3 of 3: homoserine dehydrogenase (EC 1.1.1.3). Genes: CNJ02040 (Q5KAD9)
  L-homoserine + NADP(+) = L-aspartate 4-semialdehyde + NADPH + H(+) [RHEA:15761]

Not placed at a step:
Other members. Genes: CNK02310 (Q5K9D7)
